DNA replication in Paenibacillus sabinae T27

Class: Genetic information processing. Proteins placed by automatic annotation (unreviewed entries).

Member: ribonucleoside-diphosphate reductase (EC 1.17.4.1). Genes: PSAB_01850 (X4Z6B8), PSAB_01845 (X4ZEY0)
  a 2'-deoxyribonucleoside 5'-diphosphate + [thioredoxin]-disulfide + H2O = a ribonucleoside 5'-diphosphate + [thioredoxin]-dithiol [RHEA:23252]
